Organism: Paenibacillus albus. Proteins placed by automatic annotation (unreviewed entries).

Sub-pathway: L-alanine and anthranilate from L-kynurenine
Step 1 of 1: kynureninase (EC 3.7.1.3). Genes: kynU (EJC50_07825, A0A3S9A1I5)
  3-hydroxy-L-kynurenine + H2O = 3-hydroxyanthranilate + L-alanine + H(+) [RHEA:25143]
  L-kynurenine + H2O = anthranilate + L-alanine + H(+) [RHEA:16813]

Pathway: L-kynurenine degradation (amino-acid degradation) in Paenibacillus albus.
